One subsystem of EMBL GEMs Gracilibacillus ureilyticus CGMCC 1 7727, a genome-scale metabolic model of Gracilibacillus ureilyticus CGMCC 1 7727: 14 reactions and 11 genes.
The model file names no subsystems; reactions are grouped by the subsystem or pathway that their identifiers have in BiGG, VMH, KEGG or MetaCyc, so a group may be only a fragment of its pathway.

- H2O + NAD+ + Propanal => 2 H+ + NADH + Propionate (n-C3:0) in the cytosol. Aldehyde dehydrogenase  propanal  NAD, encoded by WP_089743135.1.
- H2O + NAD+ + Aminoacetaldehyde => Glycine + H+ + NADH in the cytosol. Aldehyde dehydrogenase  aminoacetaldehyde  NAD, encoded by WP_089743135.1.
- H2O + NAD+ + Hexanal => 2 H+ + Hexanoate (n-C6:0) + NADH in the cytosol. Aldehyde dehydrogenase  hexanal  NAD (EC 1.2.1.3, 1.2.1.36, 1.2.1.48), encoded by WP_089743135.1.
- L-Arabinose + H+ + NADPH <=> NADP+ + L Arabinitol in the cytosol. Arabinose reductase (EC 1.1.1.2, 1.1.1.21), encoded by WP_089739395.1.
- H2O + Cellobiose => 2 D-Glucose in the extracellular space. Beta glucosidase  cellobiose (EC 3.2.1.21, 3.2.1.74), encoded by WP_089743398.1.
- H2O + Alpha Methyl D glucoside => D-Glucose + Methanol in the extracellular space. Beta glucosidase  methyl alpha D glucoside (EC 3.2.1.21), encoded by WP_089743398.1.
- H2O + Beta Methylglucoside => D-Glucose + Methanol in the extracellular space. Beta glucosidase (EC 3.2.1.21), encoded by WP_089743398.1.
- 2 Glyoxylate + H+ => CO2 + 2 Hydroxy 3 oxopropanoate in the cytosol. Glyoxalate carboligase (EC 4.1.1.47), no gene assigned.
- (R)-Glycerate + NAD+ <=> H+ + NADH + 2 Hydroxy 3 oxopropanoate in the cytosol. 2 hydroxy 3 oxopropionate reductase  NAD (EC 1.1.1, 1.1.1.60), encoded by WP_089739837.1.
- ATP + D Gluconate => 6-Phospho-D-gluconate + ADP + H+ in the cytosol. Gluconokinase (EC 2.7.1.12), encoded by WP_089740093.1.
- 3 H2O + Alpha L Arabinan => 3 L-Arabinose in the extracellular space. Alpha N arabinofuranosidase, encoded by WP_089739327.1 or WP_089739332.1.
- 2-Methylcitrate <=> Methylisocitrate in the cytosol. Methyl cis aconitase, no gene assigned.
- H2O + Salicin 6-phosphate => D-Glucose 6-phosphate + 2 Hydroxymethyl phenol in the cytosol. Salicin 6 phosphate glucohydrolase (EC 3.2.1.86), encoded by WP_089742325.1.
- FADH2 [cytosol] + 2 H+ [extracellular space] + Menaquinone 7 [cytosol] => FAD [cytosol] + 2 H+ [cytosol] + Menaquinol 7 [cytosol]. Succinate dehydrogenase, encoded by WP_089742773.1 and WP_089742775.1 and WP_089742777.1.

Genes: WP_089743135.1, WP_089739395.1, WP_089743398.1, WP_089740093.1, WP_089739837.1, WP_089739327.1, WP_089739332.1, WP_089742325.1, WP_089742773.1, WP_089742775.1, WP_089742777.1

Subsystem: Carbohydrates and related molecules